Fatty acid biosynthesis in Zeaxanthinibacter enoshimensis

Class: Lipid metabolism. Proteins placed by automatic annotation (unreviewed entries).

Member: beta-ketoacyl-[acyl-carrier-protein] synthase III (EC 2.3.1.180). Genes: fabH (CLV82_1546, A0A4R6TQS3), fabH (CLV82_0725, A0A4R6TVD1)
  malonyl-[ACP] + acetyl-CoA + H(+) = 3-oxobutanoyl-[ACP] + CO2 + CoA [RHEA:12080]
Member: 3-oxoacyl-[acyl-carrier-protein] reductase (EC 1.1.1.100). Genes: CLV82_2157 (A0A4R6TNU5)
  a (3R)-hydroxyacyl-[ACP] + NADP(+) = a 3-oxoacyl-[ACP] + NADPH + H(+) [RHEA:17397]
Member: beta-ketoacyl-[acyl-carrier-protein] synthase I (EC 2.3.1.41); beta-ketoacyl-[acyl-carrier-protein] synthase II (EC 2.3.1.179). Genes: CLV82_0763 (A0A4R6TNT6)
  a fatty acyl-[ACP] + malonyl-[ACP] + H(+) = a 3-oxoacyl-[ACP] + holo-[ACP] + CO2 [RHEA:22836]
  (9Z)-hexadecenoyl-[ACP] + malonyl-[ACP] + H(+) = 3-oxo-(11Z)-octadecenoyl-[ACP] + holo-[ACP] + CO2 [RHEA:55040]
Other members. Genes: acpP (CLV82_0762, A0A4R6TN41), CLV82_0726 (A0A4R6TSM3), acpP (CLV82_2061, A0A4V6PWB4)
